Carbohydrates and related molecules in Cryobacterium flavum CGMCC 1 11215
Subsystem of EMBL GEMs Cryobacterium flavum CGMCC 1 11215, a genome-scale metabolic model of Cryobacterium flavum CGMCC 1 11215. It holds 6 reactions and 3 genes.
The model file names no subsystems; reactions are grouped by the subsystem or pathway that their identifiers have in BiGG, VMH, KEGG or MetaCyc, so a group may be only a fragment of its pathway.

1. Aldehyde dehydrogenase  propanal  NAD (ALDD3)
   H2O + NAD+ + Propanal => 2 H+ + NADH + Propionate (n-C3:0)  (cytosol)
   Genes: WP_092340947.1

2. Arabinose reductase (ARABRr), EC 1.1.1.2, 1.1.1.21
   L-Arabinose + H+ + NADPH <=> NADP+ + L Arabinitol  (cytosol)
   Genes: WP_092338966.1

3. Beta glucosidase  cellobiose (BG_CELLB), EC 3.2.1.21, 3.2.1.74
   H2O + Cellobiose => 2 D-Glucose  (extracellular space)
   Genes: WP_092340681.1

4. Beta glucosidase  methyl alpha D glucoside (BG_MADG), EC 3.2.1.21
   H2O + Alpha Methyl D glucoside => D-Glucose + Methanol  (extracellular space)
   Genes: WP_092340681.1

5. Beta glucosidase (BG_MBDG), EC 3.2.1.21
   H2O + Beta Methylglucoside => D-Glucose + Methanol  (extracellular space)
   Genes: WP_092340681.1

6. Inositol catabolic reactions  lumped (INSCR)
   ATP + 2-Inosose => ADP + Dihydroxyacetone phosphate + 2 H+ + Malonate semialdehyde  (cytosol)

Genes: WP_092340947.1, WP_092338966.1, WP_092340681.1